A KEGG organism pathway
Organism: Methylobacterium indicum (Prokaryotes > Bacteria > Alphaproteobacteria > Methylobacterium)
Derived from the reference map by orthology, which does not show that the pathway is active here.

[Genes]
flhB_1 (mvi_00240): flagellar biosynthesis protein FlhB [K02401]
fliR_1 (mvi_00250): flagellar biosynthetic protein FliR [K02421]
fliQ_1 (mvi_00260): flagellar biosynthesis protein FliQ [K02420]
fliE1 (mvi_00270): flagellar hook-basal body complex protein FliE 1 [K02408]
flgC_1 (mvi_00280): flagellar basal-body rod protein FlgC [K02388]
flgB_1 (mvi_00290): flagellar basal body rod protein FlgB [K02387]
mvi_00300: hypothetical protein [K02418]
fliP_1 (mvi_00310): flagellar biosynthetic protein FliP [K02419]
mvi_10370: flagellar export protein FliJ [K02413]
fliI_1 (mvi_10380): flagellum-specific ATP synthase [K02412; EC 7.4.2.8]
mvi_13210: hypothetical protein [K02406]
mvi_13220: hypothetical protein [K02406]
motA (mvi_13230): chemotaxis protein MotA [K02556]
mvi_13240: flagellar motor switch protein FliM [K02416]
mvi_13260: hypothetical protein [K02417]
fliG_1 (mvi_13270): flagellar motor switch protein FliG [K02410]
flhB_2 (mvi_13280): flagellar biosynthesis protein FlhB [K02401]
mvi_13320: chemotaxis protein MotD [K10565]
motC (mvi_13330): chemotaxis protein [K10564]
motB_1 (mvi_13350): flagellar motor protein MotB [K02557]
fliF_1 (mvi_13370): flagellar M-ring protein [K02409]
rpoN2 (mvi_15790): RNA polymerase sigma-54 factor 2 [K03092]
pomB (mvi_17550): membrane protein [K02557]
pomA (mvi_17560): flagellar motor protein PomA [K02556]
mvi_17640: hypothetical protein [K02390]
mvi_17650: flagellar hook-associated protein FlgK [K02396]
mvi_17660: flagellar protein [K02397]
mvi_17730: hypothetical protein [K02395]
flgI1 (mvi_17740): flagellar P-ring protein 1 [K02394]
flgH1 (mvi_17790): flagellar L-ring protein 1 [K02393]
flgA (mvi_17800): flagellar basal body P-ring biosynthesis protein FlgA [K02386]
flgG_1 (mvi_17810): flagellar basal-body rod protein FlgG [K02392]
flgF_1 (mvi_17820): flagellar basal-body rod protein FlgF [K02391]
mvi_17830: hypothetical protein [K02415]
fliM (mvi_17840): flagellar motor switch protein FliM [K02416]
mvi_41250: hypothetical protein [K02414]
flgD_1 (mvi_41260): flagellar hook assembly protein [K02389]
fliF_2 (mvi_41280): flagellar M-ring protein [K02409]
fliG_2 (mvi_41290): flagellar motor switch protein FliG [K02410]
fliH (mvi_41300): flagellar assembly protein FliH [K02411]
fliN (mvi_41310): flagellar motor switch protein FliN [K02417]
mvi_41320: sigma-54-dependent Fis family transcriptional regulator [K10943]
flgF_2 (mvi_48020): flagellar basal-body rod protein FlgF [K02391]
fliI_2 (mvi_48030): flagellum-specific ATP synthase [K02412; EC 7.4.2.8]
mvi_48050: flagellar hook protein FlgE [K02390]
flgK (mvi_48060): flagellar hook protein FlgK [K02396]
mvi_48070: flagellin [K02397]
flgD_2 (mvi_48100): flagellar basal body rod modification protein FlgD [K02389]
fliQ_2 (mvi_48110): flagellar biosynthesis protein FliQ [K02420]
flhA_1 (mvi_48120): flagellar biosynthesis protein FlhA [K02400]
fliR_2 (mvi_48130): flagellar biosynthesis protein FliR [K02421]
mvi_48150: hypothetical protein [K02395]
flhA_2 (mvi_48770): flagellar biosynthesis protein FlhA [K02400]
mvi_48950: hypothetical protein [K02406]
mvi_48990: hypothetical protein [K02406]
mvi_49000: hypothetical protein [K02406]
flgB_2 (mvi_49580): flagellar biosynthesis protein FlgB [K02387]
flgC_2 (mvi_49590): flagellar basal-body rod protein FlgC [K02388]
mvi_49600: hypothetical protein [K02408]
flgG_2 (mvi_49610): flagellar basal-body rod protein FlgG [K02392]
mvi_49620: hypothetical protein [K02386]
flgI2 (mvi_49630): flagellar P-ring protein 2 [K02394]
flgH (mvi_49650): flagellar L-ring protein [K02393]
fliL (mvi_49660): flagellar protein [K02415]
fliP_2 (mvi_49670): flagellar biosynthetic protein FliP [K02419]
rpoD (mvi_59200): RNA polymerase sigma factor RpoD [K03086]
mvi_59590: hypothetical protein [K02417]

Name of this pathway: Flagellar assembly - Methylobacterium indicum
KEGG pathway mind02040
Class: Cellular Processes > Cell motility

[Related pathways]
Bacterial chemotaxis; Bacterial secretion system
